Organism: Desulfoplanes formicivorans. Proteins placed by automatic annotation (unreviewed entries).

Sub-pathway: isocitrate from oxaloacetate
Step 2 of 2: aconitate hydratase (EC 4.2.1.3). Genes: DPF_0285 (A0A194AEG6)
  citrate = D-threo-isocitrate [RHEA:10336]

Not placed at a step:
Other members. Genes: DPF_1983 (A0A194AJN0)

Pathway: tricarboxylic acid cycle (carbohydrate metabolism) in Desulfoplanes formicivorans.
